Cyanoamino acid metabolism - Planococcus antarcticus
KEGG pathway pana00460
Organism: Planococcus antarcticus (Prokaryotes > Bacteria > Bacilli > Planococcus)
The steps and any description are KEGG's general ones. This genome's genes are matched to them by orthology.
Class: Metabolism > Metabolism of other amino acids

[Reactions]
  alpha-Aminopropiononitrile => Alanine. alpha-Aminopropiononitrile + 2 H2O <=> Alanine + Ammonia (R03542, EC 3.5.5.1). Catalysed by nitrilase: BBH88_04875.
  gamma-Amino-gamma-cyanobutanoate => Glutamate. gamma-Amino-gamma-cyanobutanoate + 2 H2O <=> Glutamate + Ammonia (R01887, EC 3.5.5.1). Catalysed by nitrilase: BBH88_04875.
  L-Asparagine => L-Aspartate. L-Asparagine + H2O <=> L-Aspartate + Ammonia (R00485, EC 3.5.1.1). Catalysed by L-asparaginase: BBH88_10180.
  3-Cyano-L-alanine => gamma-Glutamyl-beta-cyanoalanine. 3-Cyano-L-alanine + L-Glutamate <=> gamma-Glutamyl-beta-cyanoalanine + H2O (R03970, EC 2.3.2.2). Catalysed by gamma-glutamyltranspeptidase / glutathione hydrolase: BBH88_06120.
  3-Aminopropiononitrile => gamma-Glutamyl-beta-aminopropiononitrile. 3-Aminopropiononitrile + L-Glutamate <=> gamma-Glutamyl-beta-aminopropiononitrile + H2O (R03971, EC 2.3.2.2). Catalysed by gamma-glutamyltranspeptidase / glutathione hydrolase: BBH88_06120.
  Glycine <=> L-Serine. 5,10-Methylenetetrahydrofolate + Glycine + H2O <=> Tetrahydrofolate + L-Serine (R00945, EC 2.1.2.1). Catalysed by glycine hydroxymethyltransferase: BBH88_06905.
